Response to heavy metals

Organism: Triticum urartu
Source: Plant Reactome R-TUR-9618278; GO: response to abiotic stimulus (GO:0009628)

Inferred computationally, by protein orthology, from the curated rice pathway; names of forms and residue numbers follow that pathway's proteins.

Part of: Responses to stimuli: abiotic stimuli and stresses
Sub-pathways:
- Arsenic uptake and detoxification
- Response to Aluminum stress

Genes (sub-pathways included) (22): LOC125506358, LOC125508273, LOC125509535, LOC125510184, LOC125511501, LOC125511539, LOC125515746, LOC125519300, LOC125521210, LOC125522021, LOC125523378, LOC125525370, LOC125528618, LOC125529464, LOC125535363, LOC125537733, LOC125539747, LOC125550270, LOC125553006, LOC125554274, TuG1812G0600000876.01, TuG1812S0002386600.01